A KEGG organism pathway
Organism: Bartonella alsatica (Prokaryotes > Bacteria > Alphaproteobacteria > Bartonella)
The steps and any description are KEGG's general ones. This genome's genes are matched to them by orthology.

Reaction sequence 1:
1. Acetyl-[acyl-carrier protein] + Malonyl-[acyl-carrier protein] => Acetoacetyl-[acp]. Acetyl-[acyl-carrier protein] + Malonyl-[acyl-carrier protein] <=> Acetoacetyl-[acp] + CO2 + Acyl-carrier protein (R04355, EC 2.3.1.179, 2.3.1.41). Catalysed by 3-oxoacyl-[acyl-carrier-protein] synthase I: fabB (HWV54_04535); 3-oxoacyl-[acyl-carrier-protein] synthase II: fabF (HWV54_06140), HWV54_06775, HWV54_06780.
2. Acetoacetyl-[acp] <=> (3R)-3-Hydroxybutanoyl-[acyl-carrier protein]. (3R)-3-Hydroxybutanoyl-[acyl-carrier protein] + NADP+ <=> Acetoacetyl-[acp] + NADPH + H+ (R04533, EC 1.1.1.100). Catalysed by 3-oxoacyl-[acyl-carrier protein] reductase: fabG (HWV54_06130).
3. (3R)-3-Hydroxybutanoyl-[acyl-carrier protein] <=> But-2-enoyl-[acyl-carrier protein]. (3R)-3-Hydroxybutanoyl-[acyl-carrier protein] <=> But-2-enoyl-[acyl-carrier protein] + H2O (R04428, EC 4.2.1.59). Catalysed by 3-hydroxyacyl-[acyl-carrier protein] dehydratase / trans-2-decenoyl-[acyl-carrier protein] isomerase: fabA (HWV54_04540); 3-hydroxyacyl-[acyl-carrier-protein] dehydratase: fabZ (HWV54_00185).
4. But-2-enoyl-[acyl-carrier protein] <=> Butyryl-[acp]. Butyryl-[acp] + NAD+ <=> But-2-enoyl-[acyl-carrier protein] + NADH + H+ (R04429, EC 1.3.1.9). Catalysed by enoyl-[acyl-carrier protein] reductase I: fabI (HWV54_04530), fabI (HWV54_05610). Alternatively: Butyryl-[acp] + NADP+ <=> But-2-enoyl-[acyl-carrier protein] + NADPH + H+ (R04430, EC 1.3.1.10). Catalysed by enoyl-[acyl-carrier protein] reductase I: fabI.
5. Butyryl-[acp] + Malonyl-[acyl-carrier protein] => 3-Oxohexanoyl-[acp]. Butyryl-[acp] + Malonyl-[acyl-carrier protein] <=> 3-Oxohexanoyl-[acp] + CO2 + Acyl-carrier protein (R04952, EC 2.3.1.179, 2.3.1.41). Catalysed by 3-oxoacyl-[acyl-carrier-protein] synthase I: fabB; 3-oxoacyl-[acyl-carrier-protein] synthase II: fabF, HWV54_06775, HWV54_06780.
6. 3-Oxohexanoyl-[acp] <=> (3R)-3-Hydroxyhexanoyl-[acyl-carrier protein]. (3R)-3-Hydroxyhexanoyl-[acyl-carrier protein] + NADP+ <=> 3-Oxohexanoyl-[acp] + NADPH + H+ (R04953, EC 1.1.1.100). Catalysed by 3-oxoacyl-[acyl-carrier protein] reductase: fabG.
7. (3R)-3-Hydroxyhexanoyl-[acyl-carrier protein] <=> trans-Hex-2-enoyl-[acp]. (3R)-3-Hydroxyhexanoyl-[acyl-carrier protein] <=> trans-Hex-2-enoyl-[acp] + H2O (R04954, EC 4.2.1.59). Catalysed by 3-hydroxyacyl-[acyl-carrier protein] dehydratase / trans-2-decenoyl-[acyl-carrier protein] isomerase: fabA; 3-hydroxyacyl-[acyl-carrier-protein] dehydratase: fabZ.
8. trans-Hex-2-enoyl-[acp] <=> Hexanoyl-[acp]. Hexanoyl-[acp] + NAD+ <=> trans-Hex-2-enoyl-[acp] + NADH + H+ (R04955, EC 1.3.1.9). Catalysed by enoyl-[acyl-carrier protein] reductase I: fabI. Alternatively: Hexanoyl-[acp] + NADP+ <=> trans-Hex-2-enoyl-[acp] + NADPH + H+ (R04956, EC 1.3.1.10). Catalysed by enoyl-[acyl-carrier protein] reductase I: fabI.
9. Hexanoyl-[acp] + Malonyl-[acyl-carrier protein] => 3-Oxooctanoyl-[acp]. Hexanoyl-[acp] + Malonyl-[acyl-carrier protein] <=> 3-Oxooctanoyl-[acp] + CO2 + Acyl-carrier protein (R04957, EC 2.3.1.179, 2.3.1.41). Catalysed by 3-oxoacyl-[acyl-carrier-protein] synthase I: fabB; 3-oxoacyl-[acyl-carrier-protein] synthase II: fabF, HWV54_06775, HWV54_06780.
10. 3-Oxooctanoyl-[acp] <=> (3R)-3-Hydroxyoctanoyl-[acyl-carrier protein]. (3R)-3-Hydroxyoctanoyl-[acyl-carrier protein] + NADP+ <=> 3-Oxooctanoyl-[acp] + NADPH + H+ (R04536, EC 1.1.1.100). Catalysed by 3-oxoacyl-[acyl-carrier protein] reductase: fabG.
11. (3R)-3-Hydroxyoctanoyl-[acyl-carrier protein] <=> trans-Oct-2-enoyl-[acp]. (3R)-3-Hydroxyoctanoyl-[acyl-carrier protein] <=> trans-Oct-2-enoyl-[acp] + H2O (R04537, EC 4.2.1.59). Catalysed by 3-hydroxyacyl-[acyl-carrier protein] dehydratase / trans-2-decenoyl-[acyl-carrier protein] isomerase: fabA; 3-hydroxyacyl-[acyl-carrier-protein] dehydratase: fabZ.
12. trans-Oct-2-enoyl-[acp] <=> Octanoyl-[acp]. Octanoyl-[acp] + NAD+ <=> trans-Oct-2-enoyl-[acp] + NADH + H+ (R04958, EC 1.3.1.9). Catalysed by enoyl-[acyl-carrier protein] reductase I: fabI. Alternatively: Octanoyl-[acp] + NADP+ <=> trans-Oct-2-enoyl-[acp] + NADPH + H+ (R04959, EC 1.3.1.10). Catalysed by enoyl-[acyl-carrier protein] reductase I: fabI.
13. Octanoyl-[acp] + Malonyl-[acyl-carrier protein] => 3-Oxodecanoyl-[acp]. Octanoyl-[acp] + Malonyl-[acyl-carrier protein] <=> 3-Oxodecanoyl-[acp] + CO2 + Acyl-carrier protein (R04960, EC 2.3.1.179, 2.3.1.41). Catalysed by 3-oxoacyl-[acyl-carrier-protein] synthase I: fabB; 3-oxoacyl-[acyl-carrier-protein] synthase II: fabF, HWV54_06775, HWV54_06780.
14. 3-Oxodecanoyl-[acp] <=> (3R)-3-Hydroxydecanoyl-[acyl-carrier protein]. (3R)-3-Hydroxydecanoyl-[acyl-carrier protein] + NADP+ <=> 3-Oxodecanoyl-[acp] + NADPH (R04534, EC 1.1.1.100). Catalysed by 3-oxoacyl-[acyl-carrier protein] reductase: fabG.
15. (3R)-3-Hydroxydecanoyl-[acyl-carrier protein] <=> trans-Dec-2-enoyl-[acp]. (3R)-3-Hydroxydecanoyl-[acyl-carrier protein] <=> trans-Dec-2-enoyl-[acp] + H2O (R04535, EC 4.2.1.59). Catalysed by 3-hydroxyacyl-[acyl-carrier protein] dehydratase / trans-2-decenoyl-[acyl-carrier protein] isomerase: fabA; 3-hydroxyacyl-[acyl-carrier-protein] dehydratase: fabZ.
16. trans-Dec-2-enoyl-[acp] <=> Decanoyl-[acp]. Decanoyl-[acp] + NAD+ <=> trans-Dec-2-enoyl-[acp] + NADH + H+ (R04961, EC 1.3.1.9). Catalysed by enoyl-[acyl-carrier protein] reductase I: fabI. Alternatively: Decanoyl-[acp] + NADP+ <=> trans-Dec-2-enoyl-[acp] + NADPH + H+ (R04962, EC 1.3.1.10). Catalysed by enoyl-[acyl-carrier protein] reductase I: fabI.
17. Decanoyl-[acp] + Malonyl-[acyl-carrier protein] => 3-Oxododecanoyl-[acp]. Decanoyl-[acp] + Malonyl-[acyl-carrier protein] <=> 3-Oxododecanoyl-[acp] + CO2 + Acyl-carrier protein (R04963, EC 2.3.1.179, 2.3.1.41). Catalysed by 3-oxoacyl-[acyl-carrier-protein] synthase I: fabB; 3-oxoacyl-[acyl-carrier-protein] synthase II: fabF, HWV54_06775, HWV54_06780.
18. 3-Oxododecanoyl-[acp] <=> (3R)-3-Hydroxydodecanoyl-[acyl-carrier protein]. (3R)-3-Hydroxydodecanoyl-[acyl-carrier protein] + NADP+ <=> 3-Oxododecanoyl-[acp] + NADPH + H+ (R04964, EC 1.1.1.100). Catalysed by 3-oxoacyl-[acyl-carrier protein] reductase: fabG.
19. (3R)-3-Hydroxydodecanoyl-[acyl-carrier protein] <=> trans-Dodec-2-enoyl-[acp]. (3R)-3-Hydroxydodecanoyl-[acyl-carrier protein] <=> trans-Dodec-2-enoyl-[acp] + H2O (R04965, EC 4.2.1.59). Catalysed by 3-hydroxyacyl-[acyl-carrier protein] dehydratase / trans-2-decenoyl-[acyl-carrier protein] isomerase: fabA; 3-hydroxyacyl-[acyl-carrier-protein] dehydratase: fabZ.
20. trans-Dodec-2-enoyl-[acp] <=> Dodecanoyl-[acyl-carrier protein]. Dodecanoyl-[acyl-carrier protein] + NAD+ <=> trans-Dodec-2-enoyl-[acp] + NADH + H+ (R04724, EC 1.3.1.9). Catalysed by enoyl-[acyl-carrier protein] reductase I: fabI. Alternatively: Dodecanoyl-[acyl-carrier protein] + NADP+ <=> trans-Dodec-2-enoyl-[acp] + NADPH + H+ (R04725, EC 1.3.1.10). Catalysed by enoyl-[acyl-carrier protein] reductase I: fabI.
21. Dodecanoyl-[acyl-carrier protein] + Malonyl-[acyl-carrier protein] => 3-Oxotetradecanoyl-[acp]. Dodecanoyl-[acyl-carrier protein] + Malonyl-[acyl-carrier protein] <=> 3-Oxotetradecanoyl-[acp] + CO2 + Acyl-carrier protein (R04726, EC 2.3.1.179, 2.3.1.41). Catalysed by 3-oxoacyl-[acyl-carrier-protein] synthase I: fabB; 3-oxoacyl-[acyl-carrier-protein] synthase II: fabF, HWV54_06775, HWV54_06780.
22. 3-Oxotetradecanoyl-[acp] <=> (3R)-3-Hydroxytetradecanoyl-[acyl-carrier protein]. (3R)-3-Hydroxytetradecanoyl-[acyl-carrier protein] + NADP+ <=> 3-Oxotetradecanoyl-[acp] + NADPH + H+ (R04566, EC 1.1.1.100). Catalysed by 3-oxoacyl-[acyl-carrier protein] reductase: fabG.
23. (3R)-3-Hydroxytetradecanoyl-[acyl-carrier protein] <=> trans-Tetradec-2-enoyl-[acp]. (3R)-3-Hydroxytetradecanoyl-[acyl-carrier protein] <=> trans-Tetradec-2-enoyl-[acp] + H2O (R04568, EC 4.2.1.59). Catalysed by 3-hydroxyacyl-[acyl-carrier protein] dehydratase / trans-2-decenoyl-[acyl-carrier protein] isomerase: fabA; 3-hydroxyacyl-[acyl-carrier-protein] dehydratase: fabZ.
24. trans-Tetradec-2-enoyl-[acp] <=> Tetradecanoyl-[acp]. Tetradecanoyl-[acp] + NAD+ <=> trans-Tetradec-2-enoyl-[acp] + NADH + H+ (R04966, EC 1.3.1.9). Catalysed by enoyl-[acyl-carrier protein] reductase I: fabI. Alternatively: Tetradecanoyl-[acp] + NADP+ <=> trans-Tetradec-2-enoyl-[acp] + NADPH + H+ (R04967, EC 1.3.1.10). Catalysed by enoyl-[acyl-carrier protein] reductase I: fabI.
25. Tetradecanoyl-[acp] + Malonyl-[acyl-carrier protein] => 3-Oxohexadecanoyl-[acp]. Tetradecanoyl-[acp] + Malonyl-[acyl-carrier protein] <=> 3-Oxohexadecanoyl-[acp] + CO2 + Acyl-carrier protein (R04968, EC 2.3.1.179, 2.3.1.41). Catalysed by 3-oxoacyl-[acyl-carrier-protein] synthase I: fabB; 3-oxoacyl-[acyl-carrier-protein] synthase II: fabF, HWV54_06775, HWV54_06780.
26. 3-Oxohexadecanoyl-[acp] <=> (3R)-3-Hydroxypalmitoyl-[acyl-carrier protein]. (3R)-3-Hydroxypalmitoyl-[acyl-carrier protein] + NADP+ <=> 3-Oxohexadecanoyl-[acp] + NADPH + H+ (R04543, EC 1.1.1.100). Catalysed by 3-oxoacyl-[acyl-carrier protein] reductase: fabG.
27. (3R)-3-Hydroxypalmitoyl-[acyl-carrier protein] <=> trans-Hexadec-2-enoyl-[acp]. (3R)-3-Hydroxypalmitoyl-[acyl-carrier protein] <=> trans-Hexadec-2-enoyl-[acp] + H2O (R04544, EC 4.2.1.59). Catalysed by 3-hydroxyacyl-[acyl-carrier protein] dehydratase / trans-2-decenoyl-[acyl-carrier protein] isomerase: fabA; 3-hydroxyacyl-[acyl-carrier-protein] dehydratase: fabZ.
28. trans-Hexadec-2-enoyl-[acp] <=> Hexadecanoyl-[acp]. Hexadecanoyl-[acp] + NAD+ <=> trans-Hexadec-2-enoyl-[acp] + NADH + H+ (R04969, EC 1.3.1.9). Catalysed by enoyl-[acyl-carrier protein] reductase I: fabI. Alternatively: Hexadecanoyl-[acp] + NADP+ <=> trans-Hexadec-2-enoyl-[acp] + NADPH + H+ (R04970, EC 1.3.1.10). Catalysed by enoyl-[acyl-carrier protein] reductase I: fabI.

Reaction sequence 2 (genes listed for only part of it):
1. Acetyl-CoA <=> Malonyl-CoA. ATP + Acetyl-CoA + HCO3- <=> ADP + Orthophosphate + Malonyl-CoA (R00742, EC 6.4.1.2). Catalysed by acetyl-CoA carboxylase, biotin carboxylase subunit: accC (HWV54_06505); acetyl-CoA carboxylase carboxyl transferase subunit alpha: HWV54_03785; acetyl-CoA carboxylase carboxyl transferase subunit beta: HWV54_04115; acetyl-CoA carboxylase biotin carboxyl carrier protein: HWV54_06510.
2. Malonyl-CoA => Malonyl-[acyl-carrier protein]. Malonyl-CoA + Acyl-carrier protein <=> CoA + Malonyl-[acyl-carrier protein] (R01626, EC 2.3.1.39). Catalysed by [acyl-carrier-protein] S-malonyltransferase: fabD (HWV54_06125).
3. From the substrate of step 1: Acetyl-CoA => Acetyl-[acyl-carrier protein]. Reaction R01624. No gene is listed for this step.
4. Acetyl-[acyl-carrier protein] + Malonyl-[acyl-carrier protein] => Acetoacetyl-[acp]. Reaction R04355 (fabB, fabF, HWV54_06775, HWV54_06780), as in step 1 of reaction sequence 1.
  Alternative to steps 3-4: Acetyl-CoA + Malonyl-[acyl-carrier protein] => Acetoacetyl-[acp]. Acetyl-CoA + Malonyl-[acyl-carrier protein] <=> Acetoacetyl-[acp] + CoA + CO2 (R10707, EC 2.3.1.180). Catalysed by 3-oxoacyl-[acyl-carrier-protein] synthase III: HWV54_00050.

Further reactions:
  Acyl-[acyl-carrier protein] + Malonyl-[acyl-carrier protein] => 3-Oxoacyl-[acyl-carrier protein]. Acyl-[acyl-carrier protein] + Malonyl-[acyl-carrier protein] <=> 3-Oxoacyl-[acyl-carrier protein] + CO2 + Acyl-carrier protein (R02768, EC 2.3.1.179, 2.3.1.41). Catalysed by 3-oxoacyl-[acyl-carrier-protein] synthase I: fabB; 3-oxoacyl-[acyl-carrier-protein] synthase II: fabF, HWV54_06775, HWV54_06780.
  3-Oxoacyl-[acyl-carrier protein] <=> (3R)-3-Hydroxyacyl-[acyl-carrier protein]. (3R)-3-Hydroxyacyl-[acyl-carrier protein] + NADP+ <=> 3-Oxoacyl-[acyl-carrier protein] + NADPH + H+ (R02767, EC 1.1.1.100). Catalysed by 3-oxoacyl-[acyl-carrier protein] reductase: fabG.
  (3R)-3-Hydroxyacyl-[acyl-carrier protein] <=> trans-2,3-Dehydroacyl-[acyl-carrier protein]. (3R)-3-Hydroxyacyl-[acyl-carrier protein] <=> trans-2,3-Dehydroacyl-[acyl-carrier protein] + H2O (R10208, EC 4.2.1.59). Catalysed by 3-hydroxyacyl-[acyl-carrier protein] dehydratase / trans-2-decenoyl-[acyl-carrier protein] isomerase: fabA; 3-hydroxyacyl-[acyl-carrier-protein] dehydratase: fabZ.
  trans-2,3-Dehydroacyl-[acyl-carrier protein] <=> Acyl-[acyl-carrier protein]. Acyl-[acyl-carrier protein] + NAD+ <=> trans-2,3-Dehydroacyl-[acyl-carrier protein] + NADH + H+ (R01403, EC 1.3.1.9). Catalysed by enoyl-[acyl-carrier protein] reductase I: fabI.
  trans-2,3-Dehydroacyl-[acyl-carrier protein] <=> Acyl-[acyl-carrier protein]. Acyl-[acyl-carrier protein] + NADP+ <=> trans-2,3-Dehydroacyl-[acyl-carrier protein] + NADPH + H+ (R01404, EC 1.3.1.10). Catalysed by enoyl-[acyl-carrier protein] reductase I: fabI.
  Hexadecanoyl-[acp] + Malonyl-[acyl-carrier protein] => 3-Oxostearoyl-[acp]. Hexadecanoyl-[acp] + Malonyl-[acyl-carrier protein] <=> 3-Oxostearoyl-[acp] + Acyl-carrier protein + CO2 (R07762, EC 2.3.1.179, 2.3.1.41). Catalysed by 3-oxoacyl-[acyl-carrier-protein] synthase I: fabB; 3-oxoacyl-[acyl-carrier-protein] synthase II: fabF, HWV54_06775, HWV54_06780.
  3-Oxostearoyl-[acp] <=> (3R)-3-Hydroxyoctadecanoyl-[acyl-carrier protein]. 3-Oxostearoyl-[acp] + NADPH + H+ <=> (3R)-3-Hydroxyoctadecanoyl-[acyl-carrier protein] + NADP+ (R07763, EC 1.1.1.100). Catalysed by 3-oxoacyl-[acyl-carrier protein] reductase: fabG.
  (3R)-3-Hydroxyoctadecanoyl-[acyl-carrier protein] <=> (2E)-Octadecenoyl-[acp]. (3R)-3-Hydroxyoctadecanoyl-[acyl-carrier protein] <=> (2E)-Octadecenoyl-[acp] + H2O (R07764, EC 2.3.1.-, 4.2.1.-). Catalysed by 3-hydroxyacyl-[acyl-carrier-protein] dehydratase: fabZ.
  (2E)-Octadecenoyl-[acp] <=> Octadecanoyl-[acyl-carrier protein]. (2E)-Octadecenoyl-[acp] + NADH + H+ <=> Octadecanoyl-[acyl-carrier protein] + NAD+ (R07765, EC 1.3.1.9). Catalysed by enoyl-[acyl-carrier protein] reductase I: fabI.
  trans-Dec-2-enoyl-[acp] <=> cis-Dec-3-enoyl-[acp] (R07639, EC 5.3.3.14). Catalysed by 3-hydroxyacyl-[acyl-carrier protein] dehydratase / trans-2-decenoyl-[acyl-carrier protein] isomerase: fabA.

Other genes on the map:
  HWV54_06135: acyl carrier protein [K02078]

Name of this pathway: Fatty acid biosynthesis - Bartonella alsatica
KEGG pathway bals00061
Class: Metabolism > Lipid metabolism

Modules complete in this genome:
  Fatty acid biosynthesis, initiation (M00082)
  Fatty acid biosynthesis, elongation (M00083)
